Organism: Monoglobus pectinilyticus. Proteins placed by automatic annotation (unreviewed entries).

Sub-pathway: D-glyceraldehyde 3-phosphate and glycerone phosphate from D-glucose
Step 2 of 4: glucose-6-phosphate isomerase (EC 5.3.1.9). Genes: pgi (B9O19_00362, A0A2K9NZT4)
  alpha-D-glucose 6-phosphate = beta-D-fructose 6-phosphate [RHEA:11816]
Step 3 of 4: diphosphate--fructose-6-phosphate 1-phosphotransferase (EC 2.7.1.90). Genes: pfp (B9O19_01010, A0A2K9P2V9)
  beta-D-fructose 6-phosphate + diphosphate = beta-D-fructose 1,6-bisphosphate + phosphate + H(+) [RHEA:13613]
Step 3 of 4: 6-phosphofructokinase (EC 2.7.1.11). Genes: pfkA (B9O19_01424, A0A2K9P2U8), pfkA (B9O19_01718, A0A2K9P3P0)
  beta-D-fructose 6-phosphate + ATP = beta-D-fructose 1,6-bisphosphate + ADP + H(+) [RHEA:16109]

Sub-pathway: D-glyceraldehyde 3-phosphate from glycerone phosphate
Step 1 of 1: triose-phosphate isomerase (EC 5.3.1.1). Genes: tpiA (B9O19_01941, A0A2K9P5P5)
  D-glyceraldehyde 3-phosphate = dihydroxyacetone phosphate [RHEA:18585]

Sub-pathway: pyruvate from D-glyceraldehyde 3-phosphate
Step 2 of 5: phosphoglycerate kinase (EC 2.7.2.3). Genes: pgk (B9O19_01942, A0A2K9P5E4)
  (2R)-3-phosphoglycerate + ATP = (2R)-3-phospho-glyceroyl phosphate + ADP [RHEA:14801]
Step 3 of 5: phosphoglycerate mutase (2,3-diphosphoglycerate-dependent) (EC 5.4.2.11); phosphoglycerate mutase (2,3-diphosphoglycerate-independent) (EC 5.4.2.12). Genes: gpmI (B9O19_01940, A0A2K9P495)
  (2R)-2-phosphoglycerate = (2R)-3-phosphoglycerate [RHEA:15901]
Step 4 of 5: phosphopyruvate hydratase (EC 4.2.1.11). Genes: eno (B9O19_00613, A0A2K9P0I3), eno (B9O19_01314, A0A2K9P2I5)
  (2R)-2-phosphoglycerate = phosphoenolpyruvate + H2O [RHEA:10164]
Step 5 of 5: pyruvate kinase (EC 2.7.1.40). Genes: B9O19_00226 (A0A2K9NZG2)
  pyruvate + ATP = phosphoenolpyruvate + ADP + H(+) [RHEA:18157]

Pathway: glycolysis (carbohydrate degradation) in Monoglobus pectinilyticus.
